A KEGG organism pathway
Organism: Ketogulonicigenium robustum (Prokaryotes > Bacteria > Alphaproteobacteria > Ketogulonicigenium)
Derived from the reference map by orthology, which does not show that the pathway is active here.

Reaction sequence 1:
(1) GTP => (8S)-3',8-Cyclo-7,8-dihydroguanosine 5'-triphosphate. GTP + S-Adenosyl-L-methionine + Reduced acceptor <=> (8S)-3',8-Cyclo-7,8-dihydroguanosine 5'-triphosphate + 5'-Deoxyadenosine + L-Methionine + Acceptor (R09394, EC 4.1.99.22). Catalysed by GTP 3',8-cyclase: moaA (BVG79_01440).
(2) (8S)-3',8-Cyclo-7,8-dihydroguanosine 5'-triphosphate => Precursor Z. (8S)-3',8-Cyclo-7,8-dihydroguanosine 5'-triphosphate + H2O <=> Precursor Z + Diphosphate (R11372, EC 4.6.1.17). Catalysed by cyclic pyranopterin monophosphate synthase: moaC (BVG79_00862).
(3) Precursor Z => Molybdopterin. Precursor Z + 2 Thiocarboxy-[sulfur-carrier protein] <=> Molybdopterin + 2 Sulfur-carrier protein (R09395, EC 2.8.1.12). Catalysed by molybdopterin synthase catalytic subunit: moaE (BVG79_00372).
(4) Molybdopterin => Adenylated molybdopterin. ATP + Molybdopterin <=> Diphosphate + Adenylated molybdopterin (R09726, EC 2.7.7.75). Catalysed by molybdopterin adenylyltransferase: moaB (BVG79_00218).
(5) Adenylated molybdopterin => Molybdoenzyme molybdenum cofactor. Adenylated molybdopterin + Molybdate <=> Molybdoenzyme molybdenum cofactor + AMP + H2O (R09735, EC 2.10.1.1). Catalysed by molybdopterin molybdotransferase: moeA (BVG79_00861), moeA (BVG79_p1000120).

Further reactions:
  GTP => Formamidopyrimidine nucleoside triphosphate. GTP + H2O <=> Formamidopyrimidine nucleoside triphosphate (R00428, EC 3.5.4.16). Catalysed by GTP cyclohydrolase IB: folE (BVG79_00814).
  Formamidopyrimidine nucleoside triphosphate => 2,5-Diaminopyrimidine nucleoside triphosphate. Formamidopyrimidine nucleoside triphosphate + H2O <=> 2,5-Diaminopyrimidine nucleoside triphosphate + Formate (R05046, EC 3.5.4.16). Catalysed by GTP cyclohydrolase IB: folE.
  2,5-Diaminopyrimidine nucleoside triphosphate <=> 2,5-Diamino-6-(5'-triphosphoryl-3',4'-trihydroxy-2'-oxopentyl)-amino-4-oxopyrimidine (R05048, EC 3.5.4.16). Catalysed by GTP cyclohydrolase IB: folE.
  2,5-Diamino-6-(5'-triphosphoryl-3',4'-trihydroxy-2'-oxopentyl)-amino-4-oxopyrimidine => 7,8-Dihydroneopterin 3'-triphosphate. 7,8-Dihydroneopterin 3'-triphosphate + H2O <=> 2,5-Diamino-6-(5'-triphosphoryl-3',4'-trihydroxy-2'-oxopentyl)-amino-4-oxopyrimidine (R04639, EC 3.5.4.16). Catalysed by GTP cyclohydrolase IB: folE.
  7,8-Dihydroneopterin 3'-triphosphate => 7,8-Dihydroneopterin. 7,8-Dihydroneopterin 3'-triphosphate + 3 H2O <=> 7,8-Dihydroneopterin + 3 Orthophosphate (R04620, EC 3.1.3.1). Catalysed by alkaline phosphatase: phoA (BVG79_p1000037).
  Dihydropteroate => Dihydrofolate. ATP + Dihydropteroate + L-Glutamate <=> ADP + Orthophosphate + Dihydrofolate (R02237, EC 6.3.2.12, 6.3.2.17). Catalysed by dihydrofolate synthase / folylpolyglutamate synthase: folC (BVG79_00305).
  Tetrahydrofolate <=> THF-L-glutamate. ATP + Tetrahydrofolate + L-Glutamate <=> ADP + Orthophosphate + THF-L-glutamate (R00942, EC 6.3.2.17). Catalysed by dihydrofolate synthase / folylpolyglutamate synthase: folC.
  4a-Hydroxytetrahydrobiopterin => Dihydrobiopterin. 4a-Hydroxytetrahydrobiopterin <=> Dihydrobiopterin + H2O (R04734, EC 4.2.1.96). Catalysed by 4a-hydroxytetrahydrobiopterin dehydratase: phhB (BVG79_00319).
  Molybdoenzyme molybdenum cofactor => Guanylyl molybdenum cofactor. Molybdoenzyme molybdenum cofactor + GTP <=> Guanylyl molybdenum cofactor + Diphosphate (R11581, EC 2.7.7.77). Catalysed by molybdenum cofactor guanylyltransferase: mobA (BVG79_00017).
  Molybdoenzyme molybdenum cofactor => Cytidylyl molybdenum cofactor. Molybdoenzyme molybdenum cofactor + CTP <=> Cytidylyl molybdenum cofactor + Diphosphate (R11582, EC 2.7.7.76). Catalysed by molybdenum cofactor cytidylyltransferase: BVG79_00084.
  THF-polyglutamate <=> THF-polyglutamate. ATP + THF-polyglutamate(n) + L-Glutamate <=> ADP + Orthophosphate + THF-polyglutamate(n+1) (R04241, EC 6.3.2.17). Catalysed by dihydrofolate synthase / folylpolyglutamate synthase: folC.

This pathway is Folate biosynthesis - Ketogulonicigenium robustum.
KEGG pathway kro00790
Class: Metabolism > Metabolism of cofactors and vitamins

Modules complete in this genome:
  Molybdenum cofactor biosynthesis, GTP => molybdenum cofactor (M00880)
